Organism: Homo sapiens

Predicted complexes listed under this subunit:
1. GOT1, [this subunit] [hu.MAP]
2. UBASH3B, [this subunit] [hu.MAP3]
3. CAT, DRD2, [this subunit] [hu.MAP2]
4. DRD2, IRF3, [this subunit] [hu.MAP2]
5. GOT1, HIBADH, [this subunit] [hu.MAP]
6. ALDH4A1, ME3, [this subunit] [hu.MAP2]
7. DBI, ALDH4A1, [this subunit] [hu.MAP2]
8. DRD2, [this subunit] [hu.MAP2, hu.MAP3]
9. NPTX2, UBASH3B, [this subunit] [hu.MAP3]
10. GOT2, ALDH4A1, ME3, [this subunit] [hu.MAP2]
11. NPTX2, UBASH3B, RCHY1, [this subunit] [hu.MAP3]
12. ALAS1, NPTX2, UBASH3B, RCHY1, [this subunit] [hu.MAP3]
13. DOC2A, DOC2B, KCTD21, FAM209A, UBASH3B, [this subunit], RPH3A [hu.MAP3]
14. UBA1, DOC2A, DOC2B, KCTD21, TTC21B, UBASH3B, BTBD7, [this subunit], RPH3A [hu.MAP3]
15. UBA1, DOC2A, DOC2B, KCTD21, FAM209A, TTC21B, UBASH3B, [this subunit], RPH3A [hu.MAP3]
16. BMAL1, CLOCK, PDE6A, PDE6B, KHDC4, TDRD9, BMAL2, DHTKD1, NPAS2, CIPC, [this subunit] [hu.MAP3]

Subunit: MSRA